Organism: Acinonyx jubatus. Proteins placed by automatic annotation (unreviewed entries).

Sub-pathway: (R)-mevalonate from acetyl-CoA
Step 2 of 3: hydroxymethylglutaryl-CoA synthase (EC 2.3.3.10). Genes: HMGCS1 (A0A6I9ZHV7), HMGCS2 (A0A6I9ZZ03)
  acetoacetyl-CoA + acetyl-CoA + H2O = (3S)-3-hydroxy-3-methylglutaryl-CoA + CoA + H(+) [RHEA:10188]
Step 3 of 3: hydroxymethylglutaryl-CoA reductase (NADPH) (EC 1.1.1.34). Genes: HMGCR (A0A6J1XT38)
  (R)-mevalonate + 2 NADP(+) + CoA = (3S)-3-hydroxy-3-methylglutaryl-CoA + 2 NADPH + 2 H(+) [RHEA:15989]

Pathway: (R)-mevalonate biosynthesis (metabolic intermediate biosynthesis) in Acinonyx jubatus.
